Adenosylcobalamin biosynthesis in Thermoflavifilum thermophilum

Class: Cofactor biosynthesis. Proteins placed by automatic annotation (unreviewed entries).

Sub-pathway: adenosylcobalamin from cob(II)yrinate a,c-diamide
Step 2 of 7: corrinoid adenosyltransferase (EC 2.5.1.17). Genes: SAMN05660895_1732 (A0A1I7NFR7)
  2 cob(II)alamin + reduced [electron-transfer flavoprotein] + 2 ATP = 2 adenosylcob(III)alamin + 2 triphosphate + oxidized [electron-transfer flavoprotein] + 3 H(+) [RHEA:28671]
  2 cob(II)yrinate a,c diamide + reduced [electron-transfer flavoprotein] + 2 ATP = 2 adenosylcob(III)yrinate a,c-diamide + 2 triphosphate + oxidized [electron-transfer flavoprotein] + 3 H(+) [RHEA:11528]
